L-arginine biosynthesis in Rhodanobacter denitrificans

Class: Amino-acid biosynthesis. Proteins placed by automatic annotation (unreviewed entries).

Sub-pathway: N(2)-acetyl-L-ornithine from L-glutamate
Step 2 of 4: acetylglutamate kinase (EC 2.7.2.8). Genes: R2APBS1_1208 (M4NEJ0), DEO45_04640 (A0A368KK14)
  N-acetyl-L-glutamate + ATP = N-acetyl-L-glutamyl 5-phosphate + ADP [RHEA:14629]
Step 3 of 4: N-acetyl-gamma-glutamyl-phosphate reductase (EC 1.2.1.38). Genes: argC (R2APBS1_1209, M4NFH2), argC (DEO45_04635, A0A368KGJ7)
  N-acetyl-L-glutamate 5-semialdehyde + phosphate + NADP(+) = N-acetyl-L-glutamyl 5-phosphate + NADPH + H(+) [RHEA:21588]
Step 4 of 4: acetylornithine transaminase (EC 2.6.1.11). Genes: argD (R2APBS1_0382, M4NDM9), argD (DEO45_11860, A0A368KB82)
  N(2)-acetyl-L-ornithine + 2-oxoglutarate = N-acetyl-L-glutamate 5-semialdehyde + L-glutamate [RHEA:18049]

Sub-pathway: carbamoyl phosphate from bicarbonate
Step 1 of 1: carbamoyl-phosphate synthase (glutamine-hydrolyzing) (EC 6.3.5.5). Genes: carA (R2APBS1_1819, M4NMM7), carA (DEO45_02845, A0A368KFQ1)
  hydrogencarbonate + L-glutamine + 2 ATP + H2O = carbamoyl phosphate + L-glutamate + 2 ADP + phosphate + 2 H(+) [RHEA:18633]
  L-glutamine + H2O = L-glutamate + NH4(+) [RHEA:15889]
Step 1 of 1: carbamoyl-phosphate synthase (glutamine-hydrolyzing) (EC 6.3.5.5); carbamoyl-phosphate synthase (ammonia) (EC 6.3.4.16). Genes: carB (R2APBS1_1818, M4NDV1), carB (DEO45_02840, A0A368KHU5)
  hydrogencarbonate + L-glutamine + 2 ATP + H2O = carbamoyl phosphate + L-glutamate + 2 ADP + phosphate + 2 H(+) [RHEA:18633]
  hydrogencarbonate + NH4(+) + 2 ATP = carbamoyl phosphate + 2 ADP + phosphate + 2 H(+) [RHEA:18029]

Sub-pathway: L-arginine from L-ornithine and carbamoyl phosphate
Step 3 of 3: argininosuccinate lyase (EC 4.3.2.1). Genes: R2APBS1_1210 (M4NCI6), DEO45_04630 (A0A368KGJ1)
  2-(N(omega)-L-arginino)succinate = fumarate + L-arginine [RHEA:24020]

Not placed at a step:
Member: N-acetylornithine carbamoyltransferase (EC 2.1.3.9). Genes: argF' (R2APBS1_1203, M4NEI4), argF' (DEO45_04670, A0A368KGJ5)
  N(2)-acetyl-L-ornithine + carbamoyl phosphate = N(2)-acetyl-L-citrulline + phosphate + H(+) [RHEA:18609]
Member. Genes: argE' (R2APBS1_1207, M4NKR5), argE' (DEO45_04645, A0A368KGJ6)
  N(2)-acetyl-L-citrulline + H2O = L-citrulline + acetate [RHEA:61092]
Other members. Genes: R2APBS1_1206 (I4WTN1), DEO45_04655 (A0A368KIR3)
